Glycolysis in Achromobacter pulmonis

Class: Carbohydrate degradation. Proteins placed by automatic annotation (unreviewed entries).

Sub-pathway: D-glyceraldehyde 3-phosphate and glycerone phosphate from D-glucose
Step 2 of 4: glucose-6-phosphate isomerase (EC 5.3.1.9). Genes: pgi (C1I89_30890, A0A2N8K9K2), pgi (C1I89_09290, A0A2N8KLR5), pgi_1 (LMG26788_01393, A0A6S7CE23), pgi_2 (LMG26788_04044, A0A6S7E5A4)
  alpha-D-glucose 6-phosphate = beta-D-fructose 6-phosphate [RHEA:11816]
Step 4 of 4: fructose-bisphosphate aldolase (EC 4.1.2.13). Genes: C1I89_15740 (A0A2N8KGE5), cbbA (LMG26788_04225, A0A6S7E7Z9)
  beta-D-fructose 1,6-bisphosphate = D-glyceraldehyde 3-phosphate + dihydroxyacetone phosphate [RHEA:14729]

Sub-pathway: D-glyceraldehyde 3-phosphate from glycerone phosphate
Step 1 of 1: triose-phosphate isomerase (EC 5.3.1.1). Genes: tpiA (C1I89_19750, A0A2N8KF30), tpiA (LMG26788_02529, A0A6S7D4H3)
  D-glyceraldehyde 3-phosphate = dihydroxyacetone phosphate [RHEA:18585]

Sub-pathway: pyruvate from D-glyceraldehyde 3-phosphate
Step 2 of 5: phosphoglycerate kinase (EC 2.7.2.3). Genes: pgk (C1I89_15965, A0A2N8KGJ5), pgk (LMG26788_04269, A0A6S7E9S0)
  (2R)-3-phosphoglycerate + ATP = (2R)-3-phospho-glyceroyl phosphate + ADP [RHEA:14801]
Step 3 of 5: phosphoglycerate mutase (2,3-diphosphoglycerate-dependent) (EC 5.4.2.11); phosphoglycerate mutase (2,3-diphosphoglycerate-independent) (EC 5.4.2.12). Genes: gpmA (C1I89_26200, A0A2N8KD29), gpmA (LMG26788_03505, A0A6S7E087)
  (2R)-2-phosphoglycerate = (2R)-3-phosphoglycerate [RHEA:15901]
Step 4 of 5: phosphopyruvate hydratase (EC 4.2.1.11). Genes: eno (C1I89_20885, A0A2N8KFQ2), eno_2 (LMG26788_02060, A0A6S7CQD7), eno_1 (LMG26788_00146, A0A6S7DCF6)
  (2R)-2-phosphoglycerate = phosphoenolpyruvate + H2O [RHEA:10164]
Step 5 of 5: pyruvate kinase (EC 2.7.1.40). Genes: pyk (C1I89_27070, A0A2N8KB60), pykA (LMG26788_05122, A0A6S7ERB3)
  pyruvate + ATP = phosphoenolpyruvate + ADP + H(+) [RHEA:18157]
